Pathway: Benzoate degradation - Burkholderia metallica
KEGG pathway bmec00362
Organism: Burkholderia metallica (Prokaryotes > Bacteria > Betaproteobacteria > Burkholderia)
The steps and any description are KEGG's general ones. This genome's genes are matched to them by orthology.
Class: Metabolism > Xenobiotics biodegradation and metabolism

Catechol ortho-cleavage, catechol => 3-oxoadipate (module M00568, complete in this genome)
1. Catechol => cis,cis-Muconate. Catechol + Oxygen <=> cis,cis-Muconate (R00817, EC 1.13.11.1). Catalysed by catechol 1,2-dioxygenase: WJ16_18190, WJ16_23005.
2. cis,cis-Muconate <=> (S)-5-Oxo-2,5-dihydrofuran-2-acetate (R06989, EC 5.5.1.1). Catalysed by muconate cycloisomerase: WJ16_18185, WJ16_23010.
3. (S)-5-Oxo-2,5-dihydrofuran-2-acetate <=> 2-Oxo-2,3-dihydrofuran-5-acetate (R06990, EC 5.3.3.4). Catalysed by muconolactone D-isomerase: WJ16_23000.
4. 2-Oxo-2,3-dihydrofuran-5-acetate => 3-Oxoadipate. 2-Oxo-2,3-dihydrofuran-5-acetate + H2O <=> 3-Oxoadipate (R02991, EC 3.1.1.24). Catalysed by 3-oxoadipate enol-lactonase: WJ16_20180.

Further reactions
* Cyclohexane-1-carboxylate => trans-4-Hydroxycyclohexanecarboxylate. Cyclohexane-1-carboxylate + 2 Reduced ferredoxin + Oxygen + 2 H+ <=> trans-4-Hydroxycyclohexanecarboxylate + 2 Oxidized ferredoxin + H2O (R13327, EC 1.14.15.40). Catalysed by 3-phenylpropionate/trans-cinnamate dioxygenase ferredoxin reductase component: WJ16_13765, WJ16_27955; ferredoxin, 2Fe-2S: WJ16_10940.
* 2-Hydroxy-2,4-pentadienoate => 4-Hydroxy-2-oxopentanoate. 2-Hydroxy-2,4-pentadienoate + H2O <=> 4-Hydroxy-2-oxopentanoate (R02601, EC 4.2.1.80). Catalysed by 2-keto-4-pentenoate hydratase: WJ16_20000; 2-oxopent-4-enoate/cis-2-oxohex-4-enoate hydratase: WJ16_26790.
* 4-Hydroxy-2-oxopentanoate => Acetaldehyde + Pyruvate. Acetaldehyde + Pyruvate <=> 4-Hydroxy-2-oxopentanoate (R00750, EC 4.1.3.39). Catalysed by 4-hydroxy 2-oxovalerate aldolase: WJ16_20010; 4-hydroxy-2-oxovalerate/4-hydroxy-2-oxohexanoate aldolase: WJ16_26800.
* Acetaldehyde <=> Acetyl-CoA. Acetaldehyde + CoA + NAD+ <=> Acetyl-CoA + NADH + H+ (R00228, EC 1.2.1.10). Catalysed by acetaldehyde dehydrogenase: WJ16_20005; acetaldehyde/propanal dehydrogenase: WJ16_26795.
* 2-Hydroxymuconate <=> gamma-Oxalocrotonate (R03966, EC 5.3.2.6). Catalysed by 4-oxalocrotonate tautomerase: WJ16_22220, WJ16_23400, WJ16_27870.
* Benzene-1,2,4-triol => 3-Hydroxy-cis,cis-muconate. Benzene-1,2,4-triol + Oxygen <=> 3-Hydroxy-cis,cis-muconate (R04061, EC 1.13.11.37). Catalysed by hydroxyquinol 1,2-dioxygenase: WJ16_21310.
* 2-Maleylacetate => 3-Oxoadipate. 3-Oxoadipate + NAD+ <=> 2-Maleylacetate + NADH + H+ (R02988, EC 1.3.1.32). Catalysed by maleylacetate reductase: WJ16_21305.
* 3-Oxoadipate => 3-Oxoadipyl-CoA. Succinyl-CoA + 3-Oxoadipate <=> Succinate + 3-Oxoadipyl-CoA (R02990, EC 2.8.3.6). Catalysed by 3-oxoadipate CoA-transferase, alpha subunit: WJ16_20165; 3-oxoadipate CoA-transferase, beta subunit: WJ16_20170.
* 3-Oxoadipyl-CoA => Succinyl-CoA + Acetyl-CoA. Succinyl-CoA + Acetyl-CoA <=> CoA + 3-Oxoadipyl-CoA (R00829, EC 2.3.1.16, 2.3.1.174). Catalysed by acetyl-CoA acyltransferase: WJ16_09750, WJ16_13950, WJ16_20025, WJ16_26840, WJ16_26870; 3-oxoadipyl-CoA thiolase: WJ16_02305, WJ16_31365.
* 2-Maleylacetate => 3-Oxoadipate. 3-Oxoadipate + NADP+ <=> 2-Maleylacetate + NADPH + H+ (R02989, EC 1.3.1.32). Catalysed by maleylacetate reductase: WJ16_21305.
* 3,4-Dihydroxybenzoate => 3-Carboxy-cis,cis-muconate. 3,4-Dihydroxybenzoate + Oxygen <=> 3-Carboxy-cis,cis-muconate (R01631, EC 1.13.11.3). Catalysed by protocatechuate 3,4-dioxygenase, alpha subunit: WJ16_24955; protocatechuate 3,4-dioxygenase, beta subunit: WJ16_24960.
* 3-Carboxy-cis,cis-muconate => 2-Carboxy-2,5-dihydro-5-oxofuran-2-acetate. 2-Carboxy-2,5-dihydro-5-oxofuran-2-acetate <=> 3-Carboxy-cis,cis-muconate (R03307, EC 5.5.1.2). Catalysed by 3-carboxy-cis,cis-muconate cycloisomerase: WJ16_20175.
* 2-Carboxy-2,5-dihydro-5-oxofuran-2-acetate <=> 2-Oxo-2,3-dihydrofuran-5-acetate. 2-Carboxy-2,5-dihydro-5-oxofuran-2-acetate <=> 2-Oxo-2,3-dihydrofuran-5-acetate + CO2 (R03470, EC 4.1.1.44). Catalysed by 4-carboxymuconolactone decarboxylase: WJ16_09445, WJ16_20185, WJ16_22385, WJ16_24505, WJ16_30150.
* Parapyruvate => Pyruvate. Parapyruvate <=> 2 Pyruvate (R00008, EC 4.1.3.17). Catalysed by 4-hydroxy-4-methyl-2-oxoglutarate aldolase: WJ16_18640.
* 4-Hydroxybenzoate <=> 3,4-Dihydroxybenzoate. 4-Hydroxybenzoate + Oxygen + NADPH + H+ <=> 3,4-Dihydroxybenzoate + NADP+ + H2O (R01298, EC 1.14.13.2). Catalysed by p-hydroxybenzoate 3-monooxygenase: WJ16_20160.
* Pimeloyl-CoA => 6-Carboxyhex-2-enoyl-CoA. Pimeloyl-CoA + NAD+ <=> 6-Carboxyhex-2-enoyl-CoA + NADH + H+ (R05311, EC 1.3.1.62). Catalysed by pimeloyl-CoA dehydrogenase large subunit: WJ16_11610; pimeloyl-CoA dehydrogenase small subunit: WJ16_11605, WJ16_14650.
* 3-Hydroxypimeloyl-CoA => 3-Oxopimeloyl-CoA. 3-Hydroxypimeloyl-CoA + NAD+ <=> 3-Oxopimeloyl-CoA + NADH + H+ (R05305, EC 1.1.1.35). Catalysed by 3-hydroxyacyl-CoA dehydrogenase: WJ16_09760, WJ16_13955, WJ16_14660, WJ16_20020.
* 3-Oxopimeloyl-CoA => Glutaryl-CoA. 3-Oxopimeloyl-CoA + CoA <=> Glutaryl-CoA + Acetyl-CoA (R05586, EC 2.3.1.16). Catalysed by acetyl-CoA acyltransferase: WJ16_09750, WJ16_13950, WJ16_20025, WJ16_26840, WJ16_26870.
* Glutaryl-CoA => Crotonoyl-CoA. Glutaryl-CoA + Electron-transferring flavoprotein <=> Crotonoyl-CoA + Reduced electron-transferring flavoprotein + CO2 (R02488, EC 1.3.8.6). Catalysed by glutaryl-CoA dehydrogenase: WJ16_03710.
* Crotonoyl-CoA => (S)-3-Hydroxybutanoyl-CoA. (S)-3-Hydroxybutanoyl-CoA <=> Crotonoyl-CoA + H2O (R03026, EC 4.2.1.17). Catalysed by enoyl-CoA hydratase: WJ16_02315.
* (S)-3-Hydroxybutanoyl-CoA => Acetoacetyl-CoA. (S)-3-Hydroxybutanoyl-CoA + NADP+ <=> Acetoacetyl-CoA + NADPH + H+ (R01976, EC 1.1.1.157). Catalysed by 3-hydroxybutyryl-CoA dehydrogenase: WJ16_17325, WJ16_22270, WJ16_27315.
* Acetoacetyl-CoA => Acetyl-CoA. 2 Acetyl-CoA <=> CoA + Acetoacetyl-CoA (R00238, EC 2.3.1.16, 2.3.1.9). Catalysed by acetyl-CoA C-acetyltransferase: WJ16_09750, WJ16_20025, WJ16_26840, WJ16_26870, WJ16_09175, WJ16_14120, WJ16_16600, WJ16_17320; acetyl-CoA acyltransferase: WJ16_09750, WJ16_13950, WJ16_20025, WJ16_26840, WJ16_26870.
* 3-Hydroxybenzoate => 2,5-Dihydroxybenzoate. 3-Hydroxybenzoate + Oxygen + NADH + H+ <=> 2,5-Dihydroxybenzoate + NAD+ + H2O (R02589, EC 1.14.13.24). Catalysed by 3-hydroxybenzoate 6-monooxygenase: WJ16_24850.
* 4-Carboxy-4-hydroxy-2-oxoadipate <=> Oxaloacetate + Pyruvate (R00350, EC 4.1.3.17). Catalysed by 4-hydroxy-4-methyl-2-oxoglutarate aldolase: WJ16_18640.
* Benzoate => (1R,6S)-1,6-Dihydroxycyclohexa-2,4-diene-1-carboxylate. Benzoate + NADH + H+ + Oxygen <=> (1R,6S)-1,6-Dihydroxycyclohexa-2,4-diene-1-carboxylate + NAD+ (R05621, EC 1.14.12.10). Catalysed by benzoate/toluate 1,2-dioxygenase subunit alpha: WJ16_18195; benzoate/toluate 1,2-dioxygenase subunit beta: WJ16_18200; benzoate/toluate 1,2-dioxygenase reductase component: WJ16_18205.
* (1R,6S)-1,6-Dihydroxycyclohexa-2,4-diene-1-carboxylate => Catechol. (1R,6S)-1,6-Dihydroxycyclohexa-2,4-diene-1-carboxylate + NAD+ <=> Catechol + NADH + CO2 + H+ (R00813, EC 1.3.1.25). Catalysed by dihydroxycyclohexadiene carboxylate dehydrogenase: benD (WJ16_18210).
* Benzoate => (1R,6S)-1,6-Dihydroxycyclohexa-2,4-diene-1-carboxylate. Benzoate + NADPH + H+ + Oxygen <=> (1R,6S)-1,6-Dihydroxycyclohexa-2,4-diene-1-carboxylate + NADP+ (R05622, EC 1.14.12.10). Catalysed by benzoate/toluate 1,2-dioxygenase subunit alpha: WJ16_18195; benzoate/toluate 1,2-dioxygenase subunit beta: WJ16_18200; benzoate/toluate 1,2-dioxygenase reductase component: WJ16_18205.

Modules complete in this genome
* Benzoate degradation, benzoate => catechol / methylbenzoate => methylcatechol (M00551)
* Catechol ortho-cleavage, catechol => 3-oxoadipate (M00568)
